Lipopolysaccharide Biosynthesis / Recycling in Francisella salina
Subsystem of KBase model GCF_000219045.1, a genome-scale metabolic model of Francisella salina. It holds 10 reactions.
The model file names no subsystems; reactions are grouped by the subsystem or pathway that their identifiers have in BiGG, VMH, KEGG or MetaCyc, so a group may be only a fragment of its pathway.

reaction | equation | compartment | EC | gene rule | PMID
rxn08708_c0: LPS heptose kinase I (LPS core synthesis) | ATP + heptosyl-heptosyl-kdo2-lipidA -> ADP + 4 H+ + phospho-heptosyl-heptosyl-kdo2-lipidA | cytosol | - | - | -
rxn08712_c0: heptosyltransferase III (LPS core synthesis) | ADP-L-glycero-D-manno-heptose + phospho-heptosyl-heptosyl-kdo2-lipidA -> ADP + heptosyl-phospho-heptosyl-heptosyl-kdo2-lipidA | cytosol | - | - | -
rxn08709_c0: LPS heptose kinase II (LPS core synthesis) | ATP + heptosyl-phospho-heptosyl-heptosyl-kdo2-lipidA -> ADP + H+ + phospho-heptosyl-phospho-heptosyl-heptosyl-kdo2-lipidA | cytosol | - | - | -
rxn08954_c0: 3-deoxy-D-manno-octulosonic acid transferase III (LPS core biosynthesis) | CMP-KDO + phospho-heptosyl-phospho-heptosyl-heptosyl-kdo2-lipidA -> CMP + H+ + kdo-phospho-heptosyl-phospho-heptosyl-heptosyl-kdo2-lipidA | cytosol | - | - | -
rxn09225_c0: rhamnosyltransferase I (LPS core biosynthesis) | 4 H+ + dTDP-rhamnose + kdo-phospho-heptosyl-phospho-heptosyl-heptosyl-kdo2-lipidA -> dTDP + inner core oligosaccharide lipid A | cytosol | - | - | -
rxn08618_c0: glucosyltransferase I (LPS core synthesis) | UDP-glucose + inner core oligosaccharide lipid A -> UDP + 4 H+ + glucosyl-inner core oligosaccharide lipid A | cytosol | - | - | -
rxn08583_c0: galactosyltransferase I (LPS core synthesis) | UDP-glucose + glucosyl-inner core oligosaccharide lipid A -> UDP + galactosyl-glucosyl-inner core oligosaccharide lipid A | cytosol | - | - | -
rxn08619_c0: glucosyltransferase II (LPS core synthesis) | UDP-glucose + galactosyl-glucosyl-inner core oligosaccharide lipid A -> UDP + glucosyl-galactosyl-glucosyl-inner core oligosaccharide lipid A | cytosol | - | - | -
rxn08620_c0: glucosyltransferase III (LPS core synthesis) | UDP-glucose + glucosyl-galactosyl-glucosyl-inner core oligosaccharide lipid A -> UDP + glucosyl-glucosyl-galactosyl-glucosyl-inner core oligosaccharide lipid A | cytosol | - | - | -
rxn08713_c0: heptosyltransferase IV (LPS core synthesis) | ADP-L-glycero-D-manno-heptose + glucosyl-glucosyl-galactosyl-glucosyl-inner core oligosaccharide lipid A -> ADP + core oligosaccharide lipid A | cytosol | - | - | -